Valine, leucine and isoleucine biosynthesis - Chryseobacterium suipulveris
KEGG pathway csup00290
Organism: Chryseobacterium suipulveris (Prokaryotes > Bacteria > Bacteroidota > Chryseobacterium)
Derived from the reference map by orthology, which does not show that the pathway is active here.
Only part of this genome's gene assignments is listed here.
Class: Metabolism > Amino acid metabolism

Reactions:
* 3-Methyl-2-oxobutanoic acid => L-Valine. L-Valine + 2-Oxoglutarate <=> 3-Methyl-2-oxobutanoic acid + L-Glutamate (R01214, EC 2.6.1.42). Catalysed by branched-chain amino acid aminotransferase: MTP09_08155.
* (S)-3-Methyl-2-oxopentanoic acid => L-Isoleucine. L-Isoleucine + 2-Oxoglutarate <=> (S)-3-Methyl-2-oxopentanoic acid + L-Glutamate (R02199, EC 2.6.1.42). Catalysed by branched-chain amino acid aminotransferase: MTP09_08155.
* L-Leucine <=> 4-Methyl-2-oxopentanoate. L-Leucine + 2-Oxoglutarate <=> 4-Methyl-2-oxopentanoate + L-Glutamate (R01090, EC 2.6.1.42). Catalysed by branched-chain amino acid aminotransferase: MTP09_08155.
